Glycine cleavage in Liberibacter crescens BT-1

Genome GCF_000325745.1 (Alphaproteobacteria); 1 of 5 orthologous groups present.

- Lpd, Dihydrolipoyl dehydrogenase (COG1249; EC 1.8.1.4): B488_RS03560 (WP_015273156.1, 464 aa), B488_RS03575 (WP_015273159.1, 467 aa)
  N(6)-[(R)-dihydrolipoyl]-L-lysyl-[protein] + NAD(+) = N(6)-[(R)-lipoyl]-L-lysyl-[protein] + NADH + H(+)
Not found in this genome: GcvP1 (COG0403), GcvP2 (COG1003), GcvT (COG0404), GcvH (COG0509)
